Organism: Ifrita kowaldi. Proteins placed by automatic annotation (unreviewed entries).

Member: N-acylneuraminate cytidylyltransferase (EC 2.7.7.43). Genes: Cmas (IFRKOW_R01979, A0A7K6PNK5)
  an N-acylneuraminate + CTP = a CMP-N-acyl-beta-neuraminate + diphosphate [RHEA:11344]

Pathway: N-acetylneuraminate metabolism (amino-sugar metabolism) in Ifrita kowaldi.
